Vesicle trafficking > post-Golgi trafficking > coat protein recruiting > ARF-GTPase guanyl-nucleotide exchange > ARF-GEF factor (BIG)
Eragrostis curvula, MapMan bin assignment (PLAZA 5.0)

Identifier: 22.3.2.2.2
Parent bin: Vesicle trafficking > post-Golgi trafficking > coat protein recruiting > ARF-GTPase guanyl-nucleotide exchange

Genes assigned to this bin (3):
- EJB05_07349
- EJB05_24665
- EJB05_41595
